Protein lipoylation via endogenous pathway in Daedalea quercina L-15889

Class: Protein modification. Proteins placed by automatic annotation (unreviewed entries).

Sub-pathway: protein N(6)-(lipoyl)lysine from octanoyl-[acyl-carrier-protein]
Step 2 of 2: lipoyl synthase (EC 2.8.1.8). Genes: DAEQUDRAFT_719949 (A0A165UDV9)
  [[Fe-S] cluster scaffold protein carrying a second [4Fe-4S](2+) cluster] + N(6)-octanoyl-L-lysyl-[protein] + 2 oxidized [2Fe-2S]-[ferredoxin] + 2 S-adenosyl-L-methionine + 4 H(+) = [[Fe-S] cluster scaffold protein] + N(6)-[(R)-dihydrolipoyl]-L-lysyl-[protein] + 4 Fe(3+) + 2 hydrogen sulfide + 2 5'-deoxyadenosine + 2 L-methionine + 2 reduced [2Fe-2S]-[ferredoxin] [RHEA:16585]

Not placed at a step:
Other members. Genes: DAEQUDRAFT_383918 (A0A165P0Z6)
